Multi-process regulation > phosphatidylinositol and inositol phosphate system > biosynthesis > inositol phosphate kinase activities > inositol polyphosphate multikinase (IPK2)
Chlamydomonas reinhardtii, MapMan bin assignment (PLAZA 5.0)

Identifier: 27.5.1.5.2
Parent bin: Multi-process regulation > phosphatidylinositol and inositol phosphate system > biosynthesis > inositol phosphate kinase activities

Genes assigned to this bin (1):
- CHLRE_12g555450v5 (uncharacterized protein)
